One subsystem of EMBL GEMs Gordonia soli NBRC 108243, a genome-scale metabolic model of Gordonia soli NBRC 108243: 17 reactions and 17 genes.
The model file names no subsystems; reactions are grouped by the subsystem or pathway that their identifiers have in BiGG, VMH, KEGG or MetaCyc, so a group may be only a fragment of its pathway.

- Acetyl-CoA + L-Homoserine <=> Coenzyme A + O Acetyl L homoserine in the cytosol. Homoserine O trans acetylase (EC 2.3.1.31), encoded by WP_007623290.1.
- Hydrogen sulfide + O Acetyl L homoserine => Acetate + H+ + L-Homocysteine in the cytosol. O acetylhomoserine  thiol  lyase (EC 2.5.1.49), no gene assigned.
- S-Adenosyl-L-homocysteine + H2O <=> Adenosine + L-Homocysteine in the cytosol. Adenosylhomocysteinase (EC 3.3.1.1), encoded by WP_040508846.1.
- L-Homocysteine + L-Serine => L-Cystathionine + H2O in the cytosol. Cystathionine beta synthase (EC 4.2.1.22), encoded by WP_007624486.1.
- L-Cystathionine + H2O => L-Homocysteine + Ammonium + Pyruvate in the cytosol. Cystathionine b-lyase (EC 4.4.1.8), encoded by WP_007617471.1 or WP_007623289.1.
- S-Adenosyl-L-methionine + L-Homocysteine => S-Adenosyl-L-homocysteine + H+ + L-Methionine in the cytosol. Homocysteine S-methyltransferase (EC 2.1.1.10), encoded by WP_007619754.1.
- S-Adenosyl-L-homocysteine + H2O => Adenine + S-Ribosyl-L-homocysteine in the cytosol. S-adenosylhomocysteine nucleosidase (EC 3.2.2.9), encoded by WP_007616814.1.
- S-Adenosyl-L-methionine + Cytosine <=> S-Adenosyl-L-homocysteine + H+ + 5-Methylcytosine in the cytosol. Cytosine 5 methyltransferase (EC 2.1.1.37), no gene assigned.
- ATP + H2O + L-Methionine => S-Adenosyl-L-methionine + Phosphate + Diphosphate in the cytosol. Methionine adenosyltransferase (EC 2.5.1.6), encoded by WP_007621226.1.
- Hydrogen peroxide + L-Methionine => H2O + L-Methionine Sulfoxide in the cytosol. Methionine oxidation (spontaneous), spontaneous (no gene).
- L-Methionine Sulfoxide + Reduced thioredoxin => H2O + L-Methionine + Oxidized thioredoxin in the cytosol. L-methionine-S-oxide reductase (EC 1.8.4.14), encoded by WP_007616790.1 or WP_007618615.1 or WP_007618616.1 or (WP_007617303.1 and WP_040510693.1).
- Hydrogen peroxide + L-Methionine => H2O + L-methionine-R-sulfoxide in the cytosol. Methionine oxidation 2 (spontaneous), spontaneous (no gene).
- L-methionine-R-sulfoxide + Reduced thioredoxin => H2O + L-Methionine + Oxidized thioredoxin in the cytosol. L-methionine-R-sulfoxide reductase (EC 1.8.4.14), encoded by WP_007618616.1 or WP_007621389.1.
- 5-Methyltetrahydrofolate + L-Homocysteine => H+ + L-Methionine + 5,6,7,8-Tetrahydrofolate in the cytosol. Methionine synthase (EC 2.1.1.13), encoded by WP_051989803.1.
- L-Homoserine + Succinyl-CoA => Coenzyme A + O-Succinyl-L-homoserine in the cytosol. Homoserine O-succinyltransferase (EC 2.3.1.46), no gene assigned.
- L-Cysteine + O-Succinyl-L-homoserine => L-Cystathionine + H+ + Succinate in the cytosol. O-succinylhomoserine lyase (L-cysteine) (EC 2.5.1.48), encoded by WP_007620012.1 and WP_007624487.1.
- H2O + O-Succinyl-L-homoserine => 2-Oxobutanoate + H+ + Ammonium + Succinate in the cytosol. O succinylhomoserine lyase  elimination   reversible (EC 4.2.99.9), encoded by WP_007620012.1 and WP_007624487.1.

Subsystem: Methionine Metabolism